Organism: Clostridium sulfidigenes. Proteins placed by automatic annotation (unreviewed entries).

Sub-pathway: glycine from L-serine
Step 1 of 1: glycine hydroxymethyltransferase (EC 2.1.2.1). Genes: glyA (IO99_08475, A0A084JCQ4)
  (6R)-5,10-methylene-5,6,7,8-tetrahydrofolate + glycine + H2O = (6S)-5,6,7,8-tetrahydrofolate + L-serine [RHEA:15481]

Pathway: glycine biosynthesis (amino-acid biosynthesis) in Clostridium sulfidigenes.
